Pyridoxine 5'-phosphate biosynthesis in Chryseobacterium limigenitum

Class: Cofactor biosynthesis. Proteins placed by automatic annotation (unreviewed entries).

Sub-pathway: pyridoxine 5'-phosphate from D-erythrose 4-phosphate
Step 3 of 5: phosphoserine transaminase (EC 2.6.1.52). Genes: serC (SAMN05216324_101437, A0A1K2IFX9)
  4-(phosphooxy)-L-threonine + 2-oxoglutarate = (R)-3-hydroxy-2-oxo-4-phosphooxybutanoate + L-glutamate [RHEA:16573]
  O-phospho-L-serine + 2-oxoglutarate = 3-phosphooxypyruvate + L-glutamate [RHEA:14329]
Step 5 of 5: pyridoxine 5'-phosphate synthase (EC 2.6.99.2). Genes: pdxJ (SAMN05216324_10754, A0A1K2IS21)
  3-amino-2-oxopropyl phosphate + 1-deoxy-D-xylulose 5-phosphate = pyridoxine 5'-phosphate + phosphate + 2 H2O + H(+) [RHEA:15265]
